Organism: Cutibacterium porci. Proteins placed by automatic annotation (unreviewed entries).

Sub-pathway: FAD from FMN
Step 1 of 1: FAD synthase (EC 2.7.7.2); riboflavin kinase (EC 2.7.1.26). Genes: FYJ43_10700 (A0A7K0J928)
  FMN + ATP + H(+) = FAD + diphosphate [RHEA:17237]
  riboflavin + ATP = FMN + ADP + H(+) [RHEA:14357]

Pathway: FAD biosynthesis (cofactor biosynthesis) in Cutibacterium porci.
